One subsystem of Gut microbiome atlas model msp_1666, a genome-scale metabolic model of [Mollicutes] bacterium Phil14 (metagenomic species pangenome msp_1666): 18 reactions.
The model file names no subsystems; reactions are grouped by the subsystem or pathway that their identifiers have in BiGG, VMH, KEGG or MetaCyc, so a group may be only a fragment of its pathway.

- H2O + S-Adenosyl-homocysteine ⇌ Adenine + S-Ribosylhomocysteine in the cytosol. S-Adenosyl-L-homocysteine homocysteinylribohydrolase (EC 3.2.2.9), no gene assigned.
- H2O + 5-Methylthioadenosine ⇌ Adenine + 5-Methylthio-D-ribose in the cytosol. Methylthioadenosine methylthioribohydrolase (EC 3.2.2.16, 3.2.2.9), no gene assigned.
- Acetyl-CoA + L-Serine → CoA + O-Acetyl-L-serine in the cytosol. serine O-acetyltransferase (EC 2.3.1.30), no gene assigned.
- H2S + O-Acetyl-L-serine → Acetate + H+ + L-Cysteine in the cytosol. O3-Acetyl-L-serine acetate-lyase (adding hydrogen sulfide) (EC 2.5.1.47, 2.5.1.65, 4.2.99.8), no gene assigned.
- H2O + L-Cysteine → NH3 + Pyruvate + H2S in the cytosol. L-Cysteine L-homocysteine-lyase (deaminating) (EC 4.1.99.1, 4.4.1.1, 4.4.1.8), no gene assigned.
- H2O + L-Cystine ⇌ NH3 + Pyruvate + Thiocysteine in the cytosol. L-Cystine Lysteine-lyase (deaminating) (EC 4.4.1.1, 4.4.1.8), no gene assigned.
- H2S + O-Acetyl-L-homoserine → Acetate + H+ + Homocysteine in the cytosol. O-Acetyl-L-homoserine acetate-lyase (adding methanethiol) (EC 2.5.1.49, 4.2.99.8, 4.2.99.10), no gene assigned.
- 5-Methyltetrahydrofolate + Homocysteine → L-Methionine + Tetrahydrofolate in the cytosol. 5-Methyltetrahydrofolate:L-homocysteine S-methyltransferase (EC 2.1.1.13, 2.1.1.14), no gene assigned.
- H2O + ATP + L-Methionine ⇌ Phosphate + PPi + S-Adenosyl-L-methionine in the cytosol. ATP:L-methione S-adenosyltransferase (EC 2.5.1.6), no gene assigned.
- S-Adenosyl-L-methionine + H+ → CO2 + S-Adenosylmethioninamine in the cytosol. S-Adenosyl-L-methionine carboxy-lyase (EC 4.1.1.50), no gene assigned.
- O2 + L-Cysteine → H+ + 3-Sulfinoalanine in the cytosol. L-Cysteine:oxygen oxidoreductase (EC 1.13.11.20), no gene assigned.
- L-Serine ⇌ H2O + Dehydroalanine in the cytosol. L-Serine hydro-lyase (deaminating) (EC 4.3.1.17), no gene assigned.
- Acetyl-CoA + L-Homoserine → CoA + O-Acetyl-L-homoserine in the cytosol. Acetyl-CoA:L-homoserine O-acetyltransferase (EC 2.3.1.31), no gene assigned.
- H2S2O3 + O-Acetyl-L-homoserine + trdrd → Acetate + Sulfite + Homocysteine + trdox in the cytosol. O-Acetyl-L-homoserine acetate-lyase (adding methanethiol) (EC 2.5.1.49), no gene assigned.
- Succinyl-CoA + L-Homoserine → CoA + O-Succinyl-L-homoserine in the cytosol. Succinyl-CoA:L-homoserine O-succinyltransferase (EC 2.3.1.46), no gene assigned.
- NADH + H+ + 3-Sulfopyruvate → NAD + (2R)-3-Sulfolactate in the cytosol. (R)-2-hydroxyacid:NAD+ oxidoreductase (EC 1.1.1.272), no gene assigned.
- L-Methionine S-oxide + trdrd → H2O + L-Methionine + trdox in the cytosol. L-methionine:oxidized-thioredoxin S-oxidoreductase (EC 1.8.4.13, 1.8.4.14), no gene assigned.
- H2O + L-Cysteate → NH3 + Pyruvate + Sulfite in the cytosol. L-cysteate bisulfite-lyase (deaminating) (EC 4.4.1.25), no gene assigned.

Subsystem: Cysteine and methionine metabolism